# Secondary metabolism > betaines

Organism: Aegilops tauschii
Source: MapMan bin assignment (PLAZA 5.0)

Secondary metabolism > betaines > glycinebetaine biosynthesis (2):
AET7Gv21027100, AET6Gv20913500

Identifier: 9.3
Parent bin: Secondary metabolism
Child terms with annotated genes: Secondary metabolism > betaines > glycinebetaine biosynthesis (2)
